Tetrahydrofolate biosynthesis in Dichotomicrobium thermohalophilum

Class: Cofactor biosynthesis. Proteins placed by automatic annotation (unreviewed entries).

Sub-pathway: 7,8-dihydrofolate from 2-amino-4-hydroxy-6-hydroxymethyl-7,8-dihydropteridine diphosphate and 4-aminobenzoate
Step 2 of 2: tetrahydrofolate synthase (EC 6.3.2.17); dihydrofolate synthase (EC 6.3.2.12). Genes: BXY53_1953 (A0A397Q5S2)
  (6S)-5,6,7,8-tetrahydrofolyl-(gamma-L-Glu)(n) + L-glutamate + ATP = (6S)-5,6,7,8-tetrahydrofolyl-(gamma-L-Glu)(n+1) + ADP + phosphate + H(+) [RHEA:10580]
  7,8-dihydropteroate + L-glutamate + ATP = 7,8-dihydrofolate + ADP + phosphate + H(+) [RHEA:23584]
  (6R)-5,10-methylenetetrahydrofolyl-(gamma-L-Glu)(n) + L-glutamate + ATP = (6R)-5,10-methylenetetrahydrofolyl-(gamma-L-Glu)(n+1) + ADP + phosphate + H(+) [RHEA:51912]
  10-formyltetrahydrofolyl-(gamma-L-Glu)(n) + L-glutamate + ATP = 10-formyltetrahydrofolyl-(gamma-L-Glu)(n+1) + ADP + phosphate + H(+) [RHEA:51904]

Sub-pathway: 5,6,7,8-tetrahydrofolate from 7,8-dihydrofolate
Step 1 of 1: dihydrofolate reductase (EC 1.5.1.3). Genes: BXY53_0310 (A0A397Q162)
  (6S)-5,6,7,8-tetrahydrofolate + NADP(+) = 7,8-dihydrofolate + NADPH + H(+) [RHEA:15009]

Not placed at a step:
Other members. Genes: BXY53_0600 (A0A397QBR8)
